Organism: Prosthecobacter debontii. Proteins placed by automatic annotation (unreviewed entries).

Sub-pathway: 7,8-diaminononanoate from 8-amino-7-oxononanoate (SAM route)
Step 1 of 1: adenosylmethionine--8-amino-7-oxononanoate transaminase (EC 2.6.1.62). Genes: bioA (SAMN02745166_00520, A0A1T4WS08)
  (8S)-8-amino-7-oxononanoate + S-adenosyl-L-methionine = S-adenosyl-4-methylsulfanyl-2-oxobutanoate + (7R,8S)-7,8-diammoniononanoate [RHEA:16861]

Sub-pathway: biotin from 7,8-diaminononanoate
Step 1 of 2: dethiobiotin synthase (EC 6.3.3.3). Genes: bioD (SAMN02745166_02424, A0A1T4Y5H0)
  (7R,8S)-7,8-diammoniononanoate + CO2 + ATP = (4R,5S)-dethiobiotin + ADP + phosphate + 3 H(+) [RHEA:15805]
Step 2 of 2: biotin synthase (EC 2.8.1.6). Genes: bioB (SAMN02745166_03838, A0A1T4YNY2)
  (4R,5S)-dethiobiotin + (sulfur carrier)-SH + 2 reduced [2Fe-2S]-[ferredoxin] + 2 S-adenosyl-L-methionine = (sulfur carrier)-H + biotin + 2 5'-deoxyadenosine + 2 L-methionine + 2 oxidized [2Fe-2S]-[ferredoxin] [RHEA:22060]

Not placed at a step:
Member: 8-amino-7-oxononanoate synthase (EC 2.3.1.47). Genes: SAMN02745166_02385 (A0A1T4Y3S9)
  6-carboxyhexanoyl-[ACP] + L-alanine + H(+) = (8S)-8-amino-7-oxononanoate + holo-[ACP] + CO2 [RHEA:42288]

Pathway: biotin biosynthesis (cofactor biosynthesis) in Prosthecobacter debontii.
